Organism: Marinobacter similis. Proteins placed by automatic annotation (unreviewed entries).

Sub-pathway: 5-aminolevulinate from L-glutamyl-tRNA(Glu)
Step 1 of 2: glutamyl-tRNA reductase (EC 1.2.1.70). Genes: hemA (AU14_09225, W5YI17)
  (S)-4-amino-5-oxopentanoate + tRNA(Glu) + NADP(+) = L-glutamyl-tRNA(Glu) + NADPH + H(+) [RHEA:12344]

Sub-pathway: coproporphyrinogen-III from 5-aminolevulinate
Step 1 of 4: porphobilinogen synthase (EC 4.2.1.24). Genes: AU14_08175 (W5YH95)
  2 5-aminolevulinate = porphobilinogen + 2 H2O + H(+) [RHEA:24064]
Step 2 of 4: hydroxymethylbilane synthase (EC 2.5.1.61). Genes: AU14_11460 (W5YLL1), AU14_11455 (W5YLY3)
  4 porphobilinogen + H2O = hydroxymethylbilane + 4 NH4(+) [RHEA:13185]

Sub-pathway: protoporphyrinogen-IX from coproporphyrinogen-III (AdoMet route)
Step 1 of 1: coproporphyrinogen dehydrogenase (EC 1.3.98.3). Genes: AU14_15160 (W5YK53)
  coproporphyrinogen III + 2 S-adenosyl-L-methionine = protoporphyrinogen IX + 2 5'-deoxyadenosine + 2 L-methionine + 2 CO2 [RHEA:15425]

Sub-pathway: protoporphyrin-IX from protoporphyrinogen-IX
Step 1 of 1. Genes: AU14_11990 (W5YJ05)
  protoporphyrinogen IX + 3 A = protoporphyrin IX + 3 AH2 [RHEA:62000]

Pathway: protoporphyrin-IX biosynthesis (porphyrin-containing compound metabolism) in Marinobacter similis.
